EMBL GEMs Hahella ganghwensis DSM 17046: Threonine and Lysine Metabolism
Organism: Hahella ganghwensis DSM 17046
12 reactions and 20 genes.
The model file names no subsystems; reactions are grouped by the subsystem or pathway that their identifiers have in BiGG, VMH, KEGG or MetaCyc, so a group may be only a fragment of its pathway.

- L-Aspartate 4-semialdehyde + NADP+ + Phosphate ⇌ 4-Phospho-L-aspartate + H+ + NADPH in the cytosol. Aspartate-semialdehyde dehydrogenase (EC 1.2.1.11), encoded by WP_020408839.1.
- L-Aspartate + ATP ⇌ 4-Phospho-L-aspartate + ADP in the cytosol. Aspartate kinase (EC 2.7.2.4), encoded by WP_020410487.1.
- L-Allo-threonine + NADP+ ⇌ L-2-Amino-3-oxobutanoate + H+ + NADPH in the cytosol. L-allo-threonine dehydrogenase (EC 1.1.1.381), encoded by WP_020406072.1.
- L-Aspartate 4-semialdehyde + Pyruvate → 2,3-Dihydrodipicolinate + H+ + 2 H2O in the cytosol. Dihydrodipicolinate synthase, encoded by WP_020407843.1 or WP_020408086.1 or WP_020410416.1.
- 2,3-Dihydrodipicolinate + H+ + NADPH → NADP+ + 2,3,4,5-Tetrahydrodipicolinate in the cytosol. Dihydrodipicolinate reductase (NADPH) (EC 1.3.1.26), encoded by WP_020405522.1.
- H2O + Succinyl-CoA + 2,3,4,5-Tetrahydrodipicolinate → CoA + N-Succinyl-2-L-amino-6-oxoheptanedioate in the cytosol. Tetrahydrodipicolinate succinylase (EC 2.3.1.117), encoded by WP_020406465.1.
- 2-Oxoglutarate + N-Succinyl-LL-2,6-diaminoheptanedioate ⇌ L-Glutamate + N-Succinyl-2-L-amino-6-oxoheptanedioate in the cytosol. Succinyldiaminopimelate transaminase (EC 2.6.1.17), encoded by WP_020405663.1 or WP_020406467.1 or WP_020410423.1.
- ATP + L-Homoserine → ADP + H+ + O-Phospho-L-homoserine in the cytosol. Homoserine kinase (EC 2.7.1.39), encoded by WP_020406029.1.
- H2O + O-Phospho-L-homoserine → Phosphate + L-Threonine in the cytosol. Threonine synthase (EC 4.2.3.1), encoded by WP_020409030.1.
- H2O + N-Succinyl-LL-2,6-diaminoheptanedioate → LL-2,6-Diaminoheptanedioate + Succinate in the cytosol. Succinyl-diaminopimelate desuccinylase (EC 3.5.1.18), encoded by WP_020406464.1 or WP_020406914.1 or WP_020406968.1.
- LL-2,6-Diaminoheptanedioate ⇌ Meso-2,6-Diaminoheptanedioate in the cytosol. Diaminopimelate epimerase (EC 5.1.1.7), encoded by WP_020409976.1 or WP_020410108.1.
- Meso-2,6-Diaminoheptanedioate + H+ → CO2 + L-Lysine in the cytosol. Diaminopimelate decarboxylase (EC 4.1.1.20), encoded by WP_020407116.1 or WP_020409975.1.

Genes: WP_020408839.1, WP_020410487.1, WP_020406072.1, WP_020407116.1, WP_020409975.1, WP_020409976.1, WP_020410108.1, WP_020405522.1, WP_020407843.1, WP_020408086.1, WP_020410416.1, WP_020406029.1, WP_020406464.1, WP_020406914.1, WP_020406968.1, WP_020405663.1, WP_020406467.1, WP_020410423.1, WP_020406465.1, WP_020409030.1